L-lysine biosynthesis via DAP pathway in Shewanella livingstonensis

Class: Amino-acid biosynthesis. Proteins placed by automatic annotation (unreviewed entries).

Sub-pathway: (S)-tetrahydrodipicolinate from L-aspartate
Step 1 of 4: aspartate kinase (EC 2.7.2.4). Genes: lysC (EGC82_04185, A0A3G8M1U1)
  L-aspartate + ATP = 4-phospho-L-aspartate + ADP [RHEA:23776]
Step 1 of 4: aspartate kinase (EC 2.7.2.4); homoserine dehydrogenase (EC 1.1.1.3). Genes: EGC82_16705 (A0A3G8LXU7)
  L-aspartate + ATP = 4-phospho-L-aspartate + ADP [RHEA:23776]
  L-homoserine + NAD(+) = L-aspartate 4-semialdehyde + NADH + H(+) [RHEA:15757]
  L-homoserine + NADP(+) = L-aspartate 4-semialdehyde + NADPH + H(+) [RHEA:15761]
Step 1 of 4: aspartate kinase (EC 2.7.2.4); homoserine dehydrogenase (EC 1.1.1.3). Genes: EGC82_19570 (A0A3G8LYJ8)
  L-aspartate + ATP = 4-phospho-L-aspartate + ADP [RHEA:23776]
  L-homoserine + NADP(+) = L-aspartate 4-semialdehyde + NADPH + H(+) [RHEA:15761]
  L-homoserine + NAD(+) = L-aspartate 4-semialdehyde + NADH + H(+) [RHEA:15757]
Step 2 of 4: aspartate-semialdehyde dehydrogenase (EC 1.2.1.11). Genes: asd (EGC82_14345, A0A3G8LY64)
  L-aspartate 4-semialdehyde + phosphate + NADP(+) = 4-phospho-L-aspartate + NADPH + H(+) [RHEA:24284]
Step 3 of 4: 4-hydroxy-tetrahydrodipicolinate synthase (EC 4.3.3.7). Genes: dapA (EGC82_12245, A0A3G8LX31)
  L-aspartate 4-semialdehyde + pyruvate = (2S,4S)-4-hydroxy-2,3,4,5-tetrahydrodipicolinate + H2O + H(+) [RHEA:34171]
Step 4 of 4: 4-hydroxy-tetrahydrodipicolinate reductase (EC 1.17.1.8). Genes: dapB (EGC82_06555, A0A3G8LTB9)
  (S)-2,3,4,5-tetrahydrodipicolinate + NADP(+) + H2O = (2S,4S)-4-hydroxy-2,3,4,5-tetrahydrodipicolinate + NADPH + H(+) [RHEA:35331]
  (S)-2,3,4,5-tetrahydrodipicolinate + NAD(+) + H2O = (2S,4S)-4-hydroxy-2,3,4,5-tetrahydrodipicolinate + NADH + H(+) [RHEA:35323]

Sub-pathway: LL-2,6-diaminopimelate from (S)-tetrahydrodipicolinate (succinylase route)
Step 1 of 3: 2,3,4,5-tetrahydropyridine-2,6-dicarboxylate N-succinyltransferase (EC 2.3.1.117). Genes: dapD (EGC82_14995, A0A3G8LZ24)
  (S)-2,3,4,5-tetrahydrodipicolinate + succinyl-CoA + H2O = (S)-2-succinylamino-6-oxoheptanedioate + CoA [RHEA:17325]
Step 3 of 3: succinyl-diaminopimelate desuccinylase (EC 3.5.1.18). Genes: dapE (EGC82_12930, A0A3G8LWP9)
  N-succinyl-(2S,6S)-2,6-diaminopimelate + H2O = (2S,6S)-2,6-diaminopimelate + succinate [RHEA:22608]

Sub-pathway: DL-2,6-diaminopimelate from LL-2,6-diaminopimelate
Step 1 of 1: diaminopimelate epimerase (EC 5.1.1.7). Genes: dapF (EGC82_03735, A0A3G8LQY0)
  (2S,6S)-2,6-diaminopimelate = meso-2,6-diaminopimelate [RHEA:15393]

Sub-pathway: L-lysine from DL-2,6-diaminopimelate
Step 1 of 1: diaminopimelate decarboxylase (EC 4.1.1.20). Genes: lysA (EGC82_03730, A0A3G8LT68)
  meso-2,6-diaminopimelate + H(+) = L-lysine + CO2 [RHEA:15101]
